glucosinolate biosynthesis from hexahomomethionine

Organism: Zea mays CML322
Source: MaizeGDB_E2P2_CML322 E2P2 pathway table (computationally predicted pathway/genome database)

Identifier: PWYQT-4475
Pathway class: Glucosinolate Biosynthesis
Linked pathways: 10-(methylsulfanyl)-2-oxodecanoate -> aliphatic glucosinolate biosynthesis, side chain elongation cycle
Evidence in the reference record: experimental
References: PMID 19483696, 20303821, 18799661

Summary (from the reference record of this pathway):
Glucosinolates are nitrogen and sulfur containing secondary metabolites found mainly in the order Capparales, which includes crop plants such as oilseed rape, and the model plant Arabidopsis of the Brassicaceae family. Glucosinolates play an important role in plant defense. They also give the typical sharp taste and odor to many members of the Brassicaceae family such as mustard. Glucosinolates are derived from amino acids including methionine, phenylalanine and tyrosine, or tryptophan and are grouped into aliphatic, aromatic, and indolic glucosinolates, respectively. Most of our knowledge on glucosinolate metabolism came from studies in Arabidopsis. Arabidopsis accumulates over 30 different glucosinolates, of which the majority are aliphatic glucosinolates derived from chain elongated methionine (range from homomethionine to hexahomomethionine) (compare aliphatic glucosinolate biosynthesis, side chain elongation cycle). The profile of these glucosinolates varies a lot among Arabidopsis ecotypes, a result of allelic variation of the genes involved in glucosinolate biosynthesis. The conversion of aldoxime to thiohydroximate in glucosinolate biosynthesis involves the incorporation of reduced sulfur. Cysteine was previously suggested to be the sulfur-donor. Recent evidence indicates, however, glutathione is more likely to be the sulfur-donating molecule [PMID 19483696].

Reactions in order:
1. L-hexahomomethionine + 2 dioxygen + 2 reduced [NADPH-hemoprotein reductase] => 3 H2O + CO2 + 2 oxidized [NADPH-hemoprotein reductase] + (E)-9-(methylthio)nonanaldoxime (EC 1.14.14; RXNQT-4313)
   no enzyme is linked to this step in the database
2. (E)-9-(methylthio)nonanaldoxime + dioxygen + a reduced [NADPH-hemoprotein reductase] => 1-aci-nitro-9-(methylsulfanyl)nonane + an oxidized [NADPH-hemoprotein reductase] + H2O (RXN-11419)
   no enzyme is linked to this step in the database
3. 1-aci-nitro-9-(methylsulfanyl)nonane + glutathione => (E)-1-(glutathion-S-yl)-N-hydroxy-ω-(methylsulfanyl)nonan-1-imine + H2O (RXN-11427; spontaneous)
4. (E)-1-(glutathion-S-yl)-N-hydroxy-ω-(methylsulfanyl)nonan-1-imine + H2O => (E)-1-(L-cysteinylglycin-S-yl)-N-hydroxy-ω-(methylsulfanyl)nonan-1-imine + L-glutamate (EC 3.4.19.16; RXN-11435)
   enzyme: glucosinolate gamma-glutamyl hydrolase, encoded by Zm00025ab054920, Zm00025ab102910, Zm00025ab214660, Zm00025ab225460
5. (E)-1-(L-cysteinylglycin-S-yl)-N-hydroxy-ω-(methylsulfanyl)nonan-1-imine + H2O => 9-(methylthio)nonyl-thiohydroximate + L-seryl-glycine (EC 4.4.1; RXN-11443)
   no enzyme is linked to this step in the database
6. UDP-α-D-glucose + 9-(methylthio)nonyl-thiohydroximate => H+ + 8-(methylthio)octyldesulfoglucosinolate + UDP (EC 2.4.1.195; RXNQT-4328)
   no enzyme is linked to this step in the database
7. 8-(methylthio)octyldesulfoglucosinolate + 3'-phosphoadenylyl-sulfate => adenosine 3',5'-bisphosphate + H+ + 8-(methylthio)octyl-glucosinolate (EC 2.8.2; RXNQT-4333)
   enzyme: enzyme, encoded by Zm00025ab054730, Zm00025ab054740
8. 8-(methylthio)octyl-glucosinolate + dioxygen + NADPH + H+ => 8-(methylsulfinyl)octyl-glucosinolate + H2O + NADP+ (EC 1.14.13.237; RXNQT-4338)
   enzyme: aliphatic glucosinolate S-oxygenase, encoded by Zm00025ab000730, Zm00025ab023990, Zm00025ab204330, Zm00025ab309650, Zm00025ab309660

Genes (11): Zm00025ab054920, Zm00025ab102910, Zm00025ab214660, Zm00025ab225460, Zm00025ab054730, Zm00025ab054740, Zm00025ab000730, Zm00025ab023990, Zm00025ab204330, Zm00025ab309650, Zm00025ab309660
